MapMan bin: Multi-process regulation > Programmed Cell Death (PCD) system > PCD regulatory protein (NSL1)
Species: Panicum hallii
Database: MapMan bin assignment (PLAZA 5.0)
Identifier: 27.2.12
Parent bin: Multi-process regulation > Programmed Cell Death (PCD) system

Genes assigned to this bin (1):
- Pahal.3G185700
